Tyrosine metabolism in uncultured Gardnerella sp.
Subsystem of 293424.15 (emmamglass/bacterialvaginosis_interactions), a genome-scale metabolic model of uncultured Gardnerella sp.. It holds 5 reactions and 4 genes.
The model file names no subsystems; reactions are grouped by the subsystem or pathway that their identifiers have in BiGG, VMH, KEGG or MetaCyc, so a group may be only a fragment of its pathway.
Identifiers like mtv:RVBD_0781 are KEGG genes, often of other species, which seem to stand in for this genome's matching genes.

1. 3,4-Dihydroxy-L-Phenylalanine:Oxygen 4,5-Oxidoreductase (Recyclizing) (rxn01494_c), EC 1.13.11.-, 1.13.11.29
   O2 + L-Dopa => 4-(L-Alanin-3-yl)-2-hydroxy-cis,cis-muconate 6-semialdehyde + H+  (cytosol)
   Genes: mtv:RVBD_0781

2. 5-Oxopent-3-ene-1,2,5-tricarboxylate carboxy-lyase (rxn03041_c), EC 4.1.1.68
   5-Carboxy-2-oxohept-3-enedioate + H+ => 2-Hydroxyhepta-2,4-dienedioate + CO2  (cytosol)
   Genes: aad:TC41_0457

3. rxn02885 (rxn02885_c), EC 5.3.2.M1, 5.3.3.-
   2-Oxohept-3-enedioate <=> 2-Hydroxyhepta-2,4-dienedioate  (cytosol)
   Genes: aad:TC41_0457

4. 3-(4-Hydroxyphenyl)pyruvate keto-enol-isomerase (rxn02397_c), EC 5.3.2.1
   p-hydroxyphenylpyruvate => 4-Hydroxy-enol-phenylpyruvate  (cytosol)
   Genes: sye:Syncc9902_1470

5. 3,4-Dihydroxyphenylglycolaldehyde Reductase (rxn38318_c), EC 1.1.1.1
   3,4-Dihydroxymandelaldehyde + NADH + H+ <=> 3,4-Dihydroxyphenylethyleneglycol + NAD  (cytosol)
   Genes: gva:HMPREF0424_0254

Genes: mtv:RVBD_0781, aad:TC41_0457, sye:Syncc9902_1470, gva:HMPREF0424_0254